CTP biosynthesis via salvage pathway in Kordia antarctica

Class: Pyrimidine metabolism. Proteins placed by automatic annotation (unreviewed entries).

Sub-pathway: CTP from cytidine
Step 1 of 3: uridine/cytidine kinase (EC 2.7.1.48). Genes: udk (IMCC3317_44480, A0A7L4ZQP7)
  cytidine + ATP = CMP + ADP + H(+) [RHEA:24674]
  uridine + ATP = UMP + ADP + H(+) [RHEA:16825]
